Alanine, aspartate and glutamate metabolism in Ignicoccus hospitalis KIN4/I
Subsystem of KBase model GCF_000017945.1, a genome-scale metabolic model of Ignicoccus hospitalis KIN4/I. It holds 8 reactions and 5 genes.
The model file names no subsystems; reactions are grouped by the subsystem or pathway that their identifiers have in BiGG, VMH, KEGG or MetaCyc, so a group may be only a fragment of its pathway.

1. L-Citrulline:L-aspartate ligase (AMP-forming) (rxn01434_c0), EC 6.3.4.5
   ATP + L-Aspartate + Citrulline ⇌ PPi + AMP + 2 H+ + L-Argininosuccinate  (cytosol)
   Genes: IGNI_RS03310

2. 2-(Nomega-L-arginino)succinate arginine-lyase (fumarate-forming) (rxn00802_c0), EC 4.3.2.1
   L-Argininosuccinate ⇌ L-Arginine + Fumarate  (cytosol)
   Genes: argH

3. L-Alanine:NAD+ oxidoreductase (deaminating) (rxn00278_c0), EC 1.4.1.1
   NADH + NH3 + Pyruvate + H+ → H2O + NAD + L-Alanine  (cytosol)

4. L-aspartate:L-glutamine amido-ligase (AMP-forming) (rxn00416_c0), EC 6.3.5.4
   H2O + ATP + L-Aspartate + L-Glutamine → PPi + AMP + L-Glutamate + 2 H+ + L-Asparagine  (cytosol)
   Genes: asnB

5. L-glutamine:D-fructose-6-phosphate isomerase (deaminating) (rxn00555_c0), EC 2.6.1.16
   L-Glutamine + D-fructose-6-phosphate ⇌ L-Glutamate + D-Glucosamine phosphate  (cytosol)
   Genes: glmS

6. L-Glutamate:ammonia ligase (ADP-forming) (rxn00187_c0), EC 6.3.1.2
   ATP + NH3 + L-Glutamate → ADP + Phosphate + L-Glutamine + H+  (cytosol)
   Genes: glnA

7. L-glutamate:NAD+ oxidoreductase (transaminating) (rxn00069_c0), EC 1.4.1.14
   NADH + 2-Oxoglutarate + L-Glutamine + H+ → NAD + 2 L-Glutamate  (cytosol)

8. (S)-1-pyrroline-5-carboxylate:NAD+ oxidoreductase (rxn00503_c0), EC 1.5.1.12
   NADH + L-Glutamate + H+ → 2 H2O + NAD + 1-Pyrroline-5-carboxylate  (cytosol)

Genes: asnB, argH, glmS, glnA, IGNI_RS03310